One subsystem of EMBL GEMs Syntrophothermus lipocalidus DSM 12680, a genome-scale metabolic model of Syntrophothermus lipocalidus DSM 12680: 97 reactions and 30 genes.
The model file names no subsystems; reactions are grouped by the subsystem or pathway that their identifiers have in BiGG, VMH, KEGG or MetaCyc, so a group may be only a fragment of its pathway.

1. 3-oxoacyl-[acyl-carrier-protein] reductase (n-C4:0), EC 1.1.1.100
   Acetoacetyl-ACP + H+ + NADPH <=> (3R)-3-Hydroxyacyl-[acyl-carrier protein] + NADP+  (cytosol)
   Genes: WP_013174398.1 or WP_013175612.1

2. 3-hydroxyacyl-[acyl-carrier-protein] dehydratase (n-C4:0), EC 4.2.1.58
   (3R)-3-Hydroxyacyl-[acyl-carrier protein] => But-2-enoyl-[acyl-carrier protein] + H2O  (cytosol)
   Genes: WP_013175609.1

3. Enoyl-[acyl-carrier-protein] reductase (NADH) (n-C4:0), EC 2.3.1.-
   But-2-enoyl-[acyl-carrier protein] + H+ + NADH => Butyryl-ACP (n-C4:0ACP) + NAD+  (cytosol)
   Genes: WP_013175614.1

4. 3-oxoacyl-[acyl-carrier-protein] synthase (n-C6:0), EC 2.3.1.86
   Butyryl-ACP (n-C4:0ACP) + H+ + Malonyl-[acyl-carrier protein] => 3-Oxohexanoyl-[acyl-carrier protein] + Acyl carrier protein + CO2  (cytosol)
   Genes: WP_013175610.1 or WP_013175615.1

5. 3-oxoacyl-[acyl-carrier-protein] reductase (n-C6:0), EC 2.3.1.86
   3-Oxohexanoyl-[acyl-carrier protein] + H+ + NADPH <=> (R)-3-Hydroxyhexanoyl-[acyl-carrier protein] + NADP+  (cytosol)
   Genes: WP_013174398.1 or WP_013175612.1

6. 3-hydroxyacyl-[acyl-carrier-protein] dehydratase (n-C6:0), EC 4.2.1.59
   (R)-3-Hydroxyhexanoyl-[acyl-carrier protein] => H2O + Trans-Hex-2-enoyl-[acyl-carrier protein]  (cytosol)
   Genes: WP_013175609.1

7. Enoyl-[acyl-carrier-protein] reductase (NADH) (n-C6:0), EC 2.3.1.-
   H+ + NADH + Trans-Hex-2-enoyl-[acyl-carrier protein] => Hexanoyl-ACP (n-C6:0ACP) + NAD+  (cytosol)
   Genes: WP_013175614.1

8. 3-oxoacyl-[acyl-carrier-protein] synthase (n-C8:0), EC 2.3.1.86
   H+ + Hexanoyl-ACP (n-C6:0ACP) + Malonyl-[acyl-carrier protein] => 3-Oxooctanoyl-[acyl-carrier protein] + Acyl carrier protein + CO2  (cytosol)
   Genes: WP_013175610.1 or WP_013175615.1

9. 3-oxoacyl-[acyl-carrier-protein] reductase (n-C8:0), EC 2.3.1.86
   3-Oxooctanoyl-[acyl-carrier protein] + H+ + NADPH <=> (R)-3-Hydroxyoctanoyl-[acyl-carrier protein] + NADP+  (cytosol)
   Genes: WP_013174398.1 or WP_013175612.1

10. 3-hydroxyacyl-[acyl-carrier-protein] dehydratase (n-C8:0), EC 4.2.1.59
   (R)-3-Hydroxyoctanoyl-[acyl-carrier protein] => H2O + Trans-Oct-2-enoyl-[acyl-carrier protein]  (cytosol)
   Genes: WP_013175609.1

11. Enoyl-[acyl-carrier-protein] reductase (NADH) (n-C8:0), EC 2.3.1.-
   H+ + NADH + Trans-Oct-2-enoyl-[acyl-carrier protein] => NAD+ + Octanoyl-ACP (n-C8:0ACP)  (cytosol)
   Genes: WP_013175614.1

12. 3-oxoacyl-[acyl-carrier-protein] synthase (n-C10:0), EC 2.3.1.86
   H+ + Malonyl-[acyl-carrier protein] + Octanoyl-ACP (n-C8:0ACP) => 3-Oxodecanoyl-[acyl-carrier protein] + Acyl carrier protein + CO2  (cytosol)
   Genes: WP_013175610.1 or WP_013175615.1

13. 3-oxoacyl-[acyl-carrier-protein] reductase (n-C10:0), EC 2.3.1.86
   3-Oxodecanoyl-[acyl-carrier protein] + H+ + NADPH <=> (R)-3-Hydroxydecanoyl-[acyl-carrier protein] + NADP+  (cytosol)
   Genes: WP_013174398.1 or WP_013175612.1

14. 3-hydroxyacyl-[acyl-carrier-protein] dehydratase (n-C10:0), EC 4.2.1.59
   (R)-3-Hydroxydecanoyl-[acyl-carrier protein] => H2O + Trans-Dec-2-enoyl-[acyl-carrier protein]  (cytosol)
   Genes: WP_013175609.1

15. Enoyl-[acyl-carrier-protein] reductase (NADH) (n-C10:0), EC 2.3.1.-
   H+ + NADH + Trans-Dec-2-enoyl-[acyl-carrier protein] => Decanoyl-ACP (n-C10:0ACP) + NAD+  (cytosol)
   Genes: WP_013175614.1

16. 3-oxoacyl-[acyl-carrier-protein] synthase (n-C12:0), EC 2.3.1.86
   Decanoyl-ACP (n-C10:0ACP) + H+ + Malonyl-[acyl-carrier protein] => 3-Oxododecanoyl-[acyl-carrier protein] + Acyl carrier protein + CO2  (cytosol)
   Genes: WP_013175610.1 or WP_013175615.1

17. 3-oxoacyl-[acyl-carrier-protein] reductase (n-C12:0), EC 2.3.1.86
   3-Oxododecanoyl-[acyl-carrier protein] + H+ + NADPH <=> (R)-3-Hydroxydodecanoyl-[acyl-carrier protein] + NADP+  (cytosol)
   Genes: WP_013174398.1 or WP_013175612.1

18. 3-hydroxyacyl-[acyl-carrier-protein] dehydratase (n-C12:0), EC 4.2.1.59
   (R)-3-Hydroxydodecanoyl-[acyl-carrier protein] => H2O + Trans-Dodec-2-enoyl-[acyl-carrier protein]  (cytosol)
   Genes: WP_013175609.1

19. Enoyl-[acyl-carrier-protein] reductase (NADH) (n-C12:0), EC 2.3.1.-
   H+ + NADH + Trans-Dodec-2-enoyl-[acyl-carrier protein] => Dodecanoyl-ACP (n-C12:0ACP) + NAD+  (cytosol)
   Genes: WP_013175614.1

20. 3-oxoacyl-[acyl-carrier-protein] synthase (n-C14:0), EC 2.3.1.86
   Dodecanoyl-ACP (n-C12:0ACP) + H+ + Malonyl-[acyl-carrier protein] => 3-Oxotetradecanoyl-[acyl-carrier protein] + Acyl carrier protein + CO2  (cytosol)
   Genes: WP_013175610.1 or WP_013175615.1

21. 3-oxoacyl-[acyl-carrier-protein] reductase (n-C14:0), EC 2.3.1.86
   3-Oxotetradecanoyl-[acyl-carrier protein] + H+ + NADPH <=> (R)-3-Hydroxytetradecanoyl-[acyl-carrier protein] + NADP+  (cytosol)
   Genes: WP_013174398.1 or WP_013175612.1

22. 3-hydroxyacyl-[acyl-carrier-protein] dehydratase (n-C14:0), EC 4.2.1.59
   (R)-3-Hydroxytetradecanoyl-[acyl-carrier protein] => H2O + Trans-Tetradec-2-enoyl-[acyl-carrier protein]  (cytosol)
   Genes: WP_013175609.1

23. Enoyl-[acyl-carrier-protein] reductase (NADH) (n-C14:0), EC 2.3.1.-
   H+ + NADH + Trans-Tetradec-2-enoyl-[acyl-carrier protein] => Myristoyl-ACP (n-C14:0ACP) + NAD+  (cytosol)
   Genes: WP_013175614.1

24. 3-oxoacyl-[acyl-carrier-protein] synthase (n-C16:0), EC 2.3.1.86
   H+ + Malonyl-[acyl-carrier protein] + Myristoyl-ACP (n-C14:0ACP) => 3-Oxohexadecanoyl-[acyl-carrier protein] + Acyl carrier protein + CO2  (cytosol)
   Genes: WP_013175610.1 or WP_013175615.1

25. 3-oxoacyl-[acyl-carrier-protein] reductase (n-C16:0), EC 2.3.1.86
   3-Oxohexadecanoyl-[acyl-carrier protein] + H+ + NADPH <=> R-3-hydroxypalmitoyl-[acyl-carrier protein] + NADP+  (cytosol)
   Genes: WP_013174398.1 or WP_013175612.1

26. 3-hydroxyacyl-[acyl-carrier-protein] dehydratase (n-C16:0), EC 4.2.1.59
   R-3-hydroxypalmitoyl-[acyl-carrier protein] => H2O + Trans-Hexadec-2-enoyl-[acyl-carrier protein]  (cytosol)
   Genes: WP_013175609.1

27. Enoyl-[acyl-carrier-protein] reductase (NADH) (n-C16:0), EC 1.3.1.9
   H+ + NADH + Trans-Hexadec-2-enoyl-[acyl-carrier protein] => NAD+ + Palmitoyl-ACP (n-C16:0ACP)  (cytosol)
   Genes: WP_013175614.1

28. 3-oxoacyl-[acyl-carrier-protein] synthase (n-C18:0), EC 2.3.1.41
   H+ + Malonyl-[acyl-carrier protein] + Palmitoyl-ACP (n-C16:0ACP) => 3-Oxooctadecanoyl-[acyl-carrier protein] + Acyl carrier protein + CO2  (cytosol)
   Genes: WP_013175610.1 or WP_013175615.1

29. 3-oxoacyl-[acyl-carrier-protein] reductase (n-C18:0), EC 1.1.1.100
   3-Oxooctadecanoyl-[acyl-carrier protein] + H+ + NADPH <=> (R)-3-Hydroxyoctadecanoyl-[acyl-carrier protein] + NADP+  (cytosol)
   Genes: WP_013174398.1 or WP_013175612.1

30. 3-hydroxyacyl-[acyl-carrier-protein] dehydratase (n-C18:0), EC 4.2.1.61
   (R)-3-Hydroxyoctadecanoyl-[acyl-carrier protein] => H2O + Trans-octadec-2-enoyl-[acyl-carrier protein]  (cytosol)
   Genes: WP_013175609.1

31. Enoyl-[acyl-carrier-protein] reductase (NADH) (n-C18:0), EC 1.3.1.9
   H+ + NADH + Trans-octadec-2-enoyl-[acyl-carrier protein] => NAD+ + Octadecanoyl-ACP (n-C18:0ACP)  (cytosol)
   Genes: WP_013175614.1

32. Acyl-[acyl-carrier-protein] synthetase (n-C14:0), EC 6.2.1.20
   Acyl carrier protein + ATP + Tetradecanoate (n-C14:0) => AMP + Myristoyl-ACP (n-C14:0ACP) + Diphosphate  (cytosol)

33. Acyl-[acyl-carrier-protein] synthetase  (n-C14:1), EC 6.2.1.20
   Acyl carrier protein + ATP + Tetradecenoate (n-C14:1) => AMP + Diphosphate + Cis-tetradec-7-enoyl-[acyl-carrier protein] (n-C14:1)  (cytosol)

34. 3-oxoacyl-[acyl-carrier-protein] synthase (n-C16:1), EC 2.3.1.41
   H+ + Malonyl-[acyl-carrier protein] + Cis-tetradec-7-enoyl-[acyl-carrier protein] (n-C14:1) => 3-oxo-cis-palm-9-eoyl-[acyl-carrier protein] + Acyl carrier protein + CO2  (cytosol)
   Genes: WP_013175610.1 or WP_013175615.1

35. 3-oxoacyl-[acyl-carrier-protein] reductase (n-C16:1), EC 1.1.1.100
   3-oxo-cis-palm-9-eoyl-[acyl-carrier protein] + H+ + NADPH => (R)-3-hydroxy-cis-palm-9-eoyl-[acyl-carrier protein] + NADP+  (cytosol)
   Genes: WP_013174398.1 or WP_013175612.1

36. 3-hydroxyacyl-[acyl-carrier-protein] dehydratase (n-C16:1), EC 4.2.1.61
   (R)-3-hydroxy-cis-palm-9-eoyl-[acyl-carrier protein] => H2O + Trans-3-cis-9-palmitoleoyl-[acyl-carrier protein]  (cytosol)
   Genes: WP_013175609.1

37. Enoyl-[acyl-carrier-protein] reductase (NADH) (n-C16:1), EC 1.3.1.9
   H+ + NADH + Trans-3-cis-9-palmitoleoyl-[acyl-carrier protein] => Cis-hexadec-9-enoyl-[acyl-carrier protein] (n-C16:1) + NAD+  (cytosol)
   Genes: WP_013175614.1

38. 3-oxoacyl-[acyl-carrier-protein] synthase (n-C18:1), EC 2.3.1.179
   H+ + Cis-hexadec-9-enoyl-[acyl-carrier protein] (n-C16:1) + Malonyl-[acyl-carrier protein] => 3-oxo-cis-vacc-11-enoyl-[acyl-carrier protein] + Acyl carrier protein + CO2  (cytosol)
   Genes: WP_013175610.1 or WP_013175615.1

39. 3-oxoacyl-[acyl-carrier-protein] reductase (n-C18:1), EC 1.1.1.100
   3-oxo-cis-vacc-11-enoyl-[acyl-carrier protein] + H+ + NADPH => (R)-3-hydroxy-cis-vacc-11-enoyl-[acyl-carrier protein] + NADP+  (cytosol)
   Genes: WP_013174398.1 or WP_013175612.1

40. 3-hydroxyacyl-[acyl-carrier-protein] dehydratase (n-C18:1), EC 4.2.1.61
   (R)-3-hydroxy-cis-vacc-11-enoyl-[acyl-carrier protein] => H2O + Trans-3-cis-11-vacceoyl-[acyl-carrier protein]  (cytosol)
   Genes: WP_013175609.1

41. Enoyl-[acyl-carrier-protein] reductase (NADH) (n-C18:1), EC 1.3.1.9
   H+ + NADH + Trans-3-cis-11-vacceoyl-[acyl-carrier protein] => NAD+ + Cis-octadec-11-enoyl-[acyl-carrier protein] (n-C18:1)  (cytosol)
   Genes: WP_013175614.1

42. Acyl-[acyl-carrier-protein] synthetase  (n-C16:0), EC 6.2.1.20
   Acyl carrier protein + ATP + Hexadecanoate (n-C16:0) => AMP + Palmitoyl-ACP (n-C16:0ACP) + Diphosphate  (cytosol)

43. Acyl-[acyl-carrier-protein] synthetase  (n-C16:1)
   Acyl carrier protein + ATP + Hexadecenoate (n-C16:1) => AMP + Cis-hexadec-9-enoyl-[acyl-carrier protein] (n-C16:1) + Diphosphate  (cytosol)

44. Acyl-[acyl-carrier-protein] synthetase  (n-C18:1)
   Acyl carrier protein + ATP + Octadecenoate (n-C18:1) => AMP + Cis-octadec-11-enoyl-[acyl-carrier protein] (n-C18:1) + Diphosphate  (cytosol)

45. Acyl-[acyl-carrier-protein] synthetase  (n-C18:0), EC 6.2.1.20
   Acyl carrier protein + ATP + Octadecanoate (n-C18:0) => AMP + Octadecanoyl-ACP (n-C18:0ACP) + Diphosphate  (cytosol)

46. Trans-2-decenoyl-ACP isomerase
   Trans-Dec-2-enoyl-[acyl-carrier protein] <=> Cis-dec-3-enoyl-[acyl-carrier protein] (n-C10:1)  (cytosol)

47. 3-oxoacyl-[acyl-carrier-protein] synthase (n-C12:1), EC 2.3.1.41
   Cis-dec-3-enoyl-[acyl-carrier protein] (n-C10:1) + H+ + Malonyl-[acyl-carrier protein] => 3-oxo-cis-dodec-5-enoyl-[acyl-carrier protein] + Acyl carrier protein + CO2  (cytosol)
   Genes: WP_013175610.1 or WP_013175615.1

48. 3-oxoacyl-[acyl-carrier-protein] reductase (n-C12:1), EC 1.1.1.100
   3-oxo-cis-dodec-5-enoyl-[acyl-carrier protein] + H+ + NADPH => (R)-3-hydroxy-cis-dodec-5-enoyl-[acyl-carrier protein] + NADP+  (cytosol)
   Genes: WP_013174398.1 or WP_013175612.1

49. 3-hydroxyacyl-[acyl-carrier-protein] dehydratase (n-C12:1), EC 4.2.1.61
   (R)-3-hydroxy-cis-dodec-5-enoyl-[acyl-carrier protein] => H2O + Trans-3-cis-5-dodecenoyl-[acyl-carrier protein]  (cytosol)
   Genes: WP_013175609.1

50. Enoyl-[acyl-carrier-protein] reductase (NADH) (n-C12:1), EC 1.3.1.9
   H+ + NADH + Trans-3-cis-5-dodecenoyl-[acyl-carrier protein] => Cis-dodec-5-enoyl-[acyl-carrier protein] (n-C12:1) + NAD+  (cytosol)
   Genes: WP_013175614.1

51. 3-oxoacyl-[acyl-carrier-protein] synthase (n-C14:1), EC 2.3.1.41
   Cis-dodec-5-enoyl-[acyl-carrier protein] (n-C12:1) + H+ + Malonyl-[acyl-carrier protein] => 3-oxo-cis-myristol-7-eoyl-[acyl-carrier protein] + Acyl carrier protein + CO2  (cytosol)
   Genes: WP_013175610.1 or WP_013175615.1

52. 3-oxoacyl-[acyl-carrier-protein] reductase (n-C14:1), EC 1.1.1.100
   3-oxo-cis-myristol-7-eoyl-[acyl-carrier protein] + H+ + NADPH => (R)-3-hydroxy-cis-myristol-7-eoyl-[acyl-carrier protein] + NADP+  (cytosol)
   Genes: WP_013174398.1 or WP_013175612.1

53. 3-hydroxyacyl-[acyl-carrier-protein] dehydratase (n-C14:1), EC 4.2.1.61
   (R)-3-hydroxy-cis-myristol-7-eoyl-[acyl-carrier protein] => H2O + Trans-3-cis-7-myristoleoyl-[acyl-carrier protein]  (cytosol)
   Genes: WP_013175609.1

54. Enoyl-[acyl-carrier-protein] reductase (NADH) (n-C14:1), EC 1.3.1.9
   H+ + NADH + Trans-3-cis-7-myristoleoyl-[acyl-carrier protein] => NAD+ + Cis-tetradec-7-enoyl-[acyl-carrier protein] (n-C14:1)  (cytosol)
   Genes: WP_013175614.1

55. D-alanine-D-alanine ligase (reversible), EC 6.3.2.4
   2 D-Alanine + ATP <=> ADP + D-Alanyl-D-alanine + H+ + Phosphate  (cytosol)
   Genes: WP_013175345.1

56. UDP-N-acetylmuramoyl-L-alanyl-D-glutamyl-meso-2,6-diaminopimeloyl-D-alanyl-D-alanine synthetase, EC 6.3.2.10
   D-Alanyl-D-alanine + ATP + UDP-N-acetylmuramoyl-L-alanyl-D-gamma-glutamyl-meso-2,6-diaminopimelate => ADP + H+ + Phosphate + UDP-N-acetylmuramoyl-L-alanyl-D-glutamyl-meso-2,6-diaminopimeloyl-D-alanyl-D-alanine  (cytosol)
   Genes: WP_013174973.1

57. Phospho-N-acetylmuramoyl-pentapeptide-transferase (meso-2,6-diaminopimelate), EC 2.7.8.13
   Undecaprenyl phosphate + UDP-N-acetylmuramoyl-L-alanyl-D-glutamyl-meso-2,6-diaminopimeloyl-D-alanyl-D-alanine => Undecaprenyl-diphospho-N-acetylmuramoyl-L-alanyl-D-glutamyl-meso-2,6-diaminopimeloyl-D-alanyl-D-alanine + UMP  (cytosol)
   Genes: WP_013174974.1

58. UDP-N-acetylglucosamine-N-acetylmuramyl-(pentapeptide)pyrophosphoryl-undecaprenol N-acetylglucosamine transferase, EC 2.4.1.227
   UDP-N-acetyl-D-glucosamine + Undecaprenyl-diphospho-N-acetylmuramoyl-L-alanyl-D-glutamyl-meso-2,6-diaminopimeloyl-D-alanyl-D-alanine => H+ + Undecaprenyl-diphospho-N-acetylmuramoyl-(N-acetylglucosamine)-L-ala-D-glu-meso-2,6-diaminopimeloyl-D-ala-D-ala + UDP  (cytosol)
   Genes: WP_013174733.1 or WP_013174977.1

59. PBP substrate translocator
   Undecaprenyl-diphospho-N-acetylmuramoyl-(N-acetylglucosamine)-L-ala-D-glu-meso-2,6-diaminopimeloyl-D-ala-D-ala [cytosol] <=> Undecaprenyl-diphospho-N-acetylmuramoyl-(N-acetylglucosamine)-L-ala-D-glu-meso-2,6-diaminopimeloyl-D-ala-D-ala [extracellular space]
   Genes: WP_013174984.1

60. Murein polymerizing transglycosylase 2 (three linked units)
   Two linked disacharide pentapeptide murein units (uncrosslinked, middle of chain) + Undecaprenyl-diphospho-N-acetylmuramoyl-(N-acetylglucosamine)-L-ala-D-glu-meso-2,6-diaminopimeloyl-D-ala-D-ala => H+ + Three linked disacharide pentapeptide murein units (uncrosslinked, middle of chain) + Undecaprenyl diphosphate  (extracellular space)
   Genes: WP_013174903.1

61. Murein crosslinking transpeptidase 1A:(A2pm->D-ala) (periplasm)
   Three linked disacharide pentapeptide murein units (uncrosslinked, middle of chain) => 2 D-Alanine + Three disacharide linked murein units (pentapeptide crosslinked tetrapeptide (A2pm->D-ala) tetrapeptide corsslinked tetrapeptide (A2pm->D-ala)) (middle of chain)  (extracellular space)
   Genes: WP_013174903.1

62. Murein D,D-carboxypeptidase (murein5px4px4p) (periplasm), EC 3.4.16.4
   H2O + Three disacharide linked murein units (pentapeptide crosslinked tetrapeptide (A2pm->D-ala) tetrapeptide corsslinked tetrapeptide (A2pm->D-ala)) (middle of chain) => D-Alanine + Three disacharide linked murein units (tetrapeptide crosslinked tetrapeptide (A2pm->D-ala) & tetrapeptide corsslinked tetrapeptide (A2pm->D-ala)) (middle of chain)  (extracellular space)
   Genes: WP_013174710.1

63. Undecaprenyl-diphosphatase (periplasm)
   H2O + Undecaprenyl diphosphate => H+ + Phosphate + Undecaprenyl phosphate  (extracellular space)
   Genes: WP_013175218.1

64. Murein polymerizing transglycosylase
   2 Undecaprenyl-diphospho-N-acetylmuramoyl-(N-acetylglucosamine)-L-ala-D-glu-meso-2,6-diaminopimeloyl-D-ala-D-ala => 2 H+ + Two linked disacharide pentapeptide murein units (uncrosslinked, middle of chain) + 2 Undecaprenyl diphosphate  (extracellular space)
   Genes: WP_013174903.1

65. Murein crosslinking transpeptidase 1A:(A2pm->D-ala) (periplasm)
   Two linked disacharide pentapeptide murein units (uncrosslinked, middle of chain) => D-Alanine + Two disacharide linked murein units, pentapeptide crosslinked tetrapeptide (A2pm->D-ala) (middle of chain)  (extracellular space)
   Genes: WP_013174903.1

66. Murein D,D-carboxypeptidase (murein5px4p) (periplasm), EC 3.4.16.4
   H2O + Two disacharide linked murein units, pentapeptide crosslinked tetrapeptide (A2pm->D-ala) (middle of chain) => D-Alanine + Two disacharide linked murein units, tetrapeptide corsslinked tetrapeptide (A2pm->D-ala) (middle of chain)  (extracellular space)
   Genes: WP_013174710.1

67. Murein crosslinking transpeptidase 1B:(A2pm->A2pm) (periplasm)
   Two linked disacharide pentapeptide murein units (uncrosslinked, middle of chain) => D-Alanyl-D-alanine + Two disacharide linked murein units, pentapeptide corsslinked tripeptide (A2pm->A2pm) (middle of chain)  (extracellular space)
   Genes: WP_013174903.1

68. Murein D,D-carboxypeptidase (murein5p5p) (periplasm), EC 3.4.16.4
   H2O + Two linked disacharide pentapeptide murein units (uncrosslinked, middle of chain) => D-Alanine + Two linked disacharide pentapeptide and tetrapeptide murein units (uncrosslinked, middle of chain)  (extracellular space)
   Genes: WP_013174710.1

69. Murein D,D-carboxypeptidase (murein5p4p) (periplasm), EC 3.4.16.4
   H2O + Two linked disacharide pentapeptide and tetrapeptide murein units (uncrosslinked, middle of chain) => D-Alanine + Two linked disacharide tetrapeptide murein units (uncrosslinked, middle of chain)  (extracellular space)
   Genes: WP_013174710.1

70. Fatty-acid-CoA ligase (decanoate transport via vectoral Co-A coupling)
   ATP [cytosol] + CoA [cytosol] + Decanoate (n-C10:0) [periplasm] + H+ [periplasm] => AMP [cytosol] + Decanoyl-CoA (n-C10:0CoA) [cytosol] + H+ [cytosol] + Diphosphate [cytosol]
   Genes: WP_013174661.1 or WP_013175846.1

71. Fatty-acid-CoA ligase (dodecanoate transport via vectoral Co-A coupling)
   ATP [cytosol] + CoA [cytosol] + Dodecanoate (n-C12:0) [periplasm] + H+ [periplasm] => AMP [cytosol] + Dodecanoyl-CoA (n-C12:0CoA) [cytosol] + H+ [cytosol] + Diphosphate [cytosol]
   Genes: WP_013174661.1 or WP_013175846.1

72. Fatty-acid-CoA ligase (tetradecanoate transport via vectoral Co-A coupling)
   ATP [cytosol] + CoA [cytosol] + H+ [periplasm] + Tetradecanoate (n-C14:0) [periplasm] => AMP [cytosol] + H+ [cytosol] + Diphosphate [cytosol] + Tetradecanoyl-CoA (n-C14:0CoA) [cytosol]
   Genes: WP_013174661.1 or WP_013175846.1

73. Fatty-acid-CoA thioesterase (tetradecanoate), EC 3.1.2.2
   H2O + Tetradecanoyl-CoA (n-C14:0CoA) => CoA + H+ + Tetradecanoate (n-C14:0)  (cytosol)

74. Fatty-acid-CoA ligase (tetradecenoate transport via vectoral Co-A coupling)
   ATP [cytosol] + CoA [cytosol] + H+ [periplasm] + Tetradecenoate (n-C14:1) [periplasm] => AMP [cytosol] + H+ [cytosol] + Diphosphate [cytosol] + Tetradecenoyl-CoA (n-C14:1CoA) [cytosol]
   Genes: WP_013174661.1 or WP_013175846.1

75. Fatty-acid-CoA ligase (hexadecanoate transport via vectoral Co-A coupling)
   ATP [cytosol] + CoA [cytosol] + H+ [periplasm] + Hexadecanoate (n-C16:0) [periplasm] => AMP [cytosol] + H+ [cytosol] + Palmitoyl-CoA (n-C16:0CoA) [cytosol] + Diphosphate [cytosol]
   Genes: WP_013174661.1 or WP_013175846.1

76. Fatty-acid-CoA ligase (hexadecenoate transport via vectoral Co-A coupling)
   ATP [cytosol] + CoA [cytosol] + H+ [periplasm] + Hexadecenoate (n-C16:1) [periplasm] => AMP [cytosol] + H+ [cytosol] + Hexadecenoyl-CoA (n-C16:1CoA) [cytosol] + Diphosphate [cytosol]
   Genes: WP_013174661.1 or WP_013175846.1

77. Fatty-acid-CoA thioesterase (hexadecenoate)
   H2O + Hexadecenoyl-CoA (n-C16:1CoA) => CoA + H+ + Hexadecenoate (n-C16:1)  (cytosol)

78. Fatty-acid-CoA ligase (octadecanoate transport via vectoral Co-A coupling)
   ATP [cytosol] + CoA [cytosol] + H+ [periplasm] + Octadecanoate (n-C18:0) [periplasm] => AMP [cytosol] + H+ [cytosol] + Diphosphate [cytosol] + Stearoyl-CoA (n-C18:0CoA) [cytosol]
   Genes: WP_013174661.1 or WP_013175846.1

79. Fatty-acid-CoA ligase (octadecenoate transport via vectoral Co-A coupling)
   ATP [cytosol] + CoA [cytosol] + H+ [periplasm] + Octadecenoate (n-C18:1) [periplasm] => AMP [cytosol] + H+ [cytosol] + Octadecenoyl-CoA (n-C18:1CoA) [cytosol] + Diphosphate [cytosol]
   Genes: WP_013174661.1 or WP_013175846.1

80. Fatty-acid-CoA thioesterase (octadecenoate)
   H2O + Octadecenoyl-CoA (n-C18:1CoA) => CoA + H+ + Octadecenoate (n-C18:1)  (cytosol)

81. Fatty-acid-CoA ligase (hexanoate transport via vectoral Co-A coupling)
   ATP [cytosol] + CoA [cytosol] + H+ [periplasm] + Hexanoate (n-C6:0) [periplasm] => AMP [cytosol] + H+ [cytosol] + Hexanoyl-CoA (n-C6:0CoA) [cytosol] + Diphosphate [cytosol]
   Genes: WP_013174661.1 or WP_013175846.1

82. Fatty-acid-CoA ligase (octanoate transport via vectoral Co-A coupling)
   ATP [cytosol] + CoA [cytosol] + H+ [periplasm] + Octanoate (n-C8:0) [periplasm] => AMP [cytosol] + H+ [cytosol] + Octanoyl-CoA (n-C8:0CoA) [cytosol] + Diphosphate [cytosol]
   Genes: WP_013174661.1 or WP_013175846.1

83. Glucosamine-1-phosphate N-acetyltransferase, EC 2.3.1.157
   Acetyl-CoA + D-Glucosamine 1-phosphate => N-Acetyl-D-glucosamine 1-phosphate + CoA + H+  (cytosol)
   Genes: WP_013174308.1

84. UDP-N-acetylglucosamine diphosphorylase, EC 2.7.7.23
   N-Acetyl-D-glucosamine 1-phosphate + H+ + UTP => Diphosphate + UDP-N-acetyl-D-glucosamine  (cytosol)
   Genes: WP_013174308.1

85. UDP-N-acetylglucosamine 1-carboxyvinyltransferase, EC 2.5.1.7
   Phosphoenolpyruvate + UDP-N-acetyl-D-glucosamine => Phosphate + UDP-N-acetyl-3-O-(1-carboxyvinyl)-D-glucosamine  (cytosol)
   Genes: WP_013174979.1 or WP_013176469.1

86. UDP-N-acetylenolpyruvoylglucosamine reductase, EC 1.3.1.98
   H+ + NADPH + UDP-N-acetyl-3-O-(1-carboxyvinyl)-D-glucosamine => NADP+ + UDP-N-acetylmuramate  (cytosol)
   Genes: WP_013175269.1

87. UDP-N-acetylmuramoyl-L-alanine synthetase, EC 6.3.2.8
   L-Alanine + ATP + UDP-N-acetylmuramate => ADP + H+ + Phosphate + UDP-N-acetylmuramoyl-L-alanine  (cytosol)
   Genes: WP_041433385.1

88. UDP-N-acetylmuramoyl-L-alanyl-D-glutamate synthetase, EC 6.3.2.9
   ATP + D-Glutamate + UDP-N-acetylmuramoyl-L-alanine => ADP + H+ + Phosphate + UDP-N-acetylmuramoyl-L-alanyl-D-glutamate  (cytosol)
   Genes: WP_013174975.1

89. UDP-N-acetylmuramoyl-L-alanyl-D-glutamyl-meso-2,6-diaminopimelate synthetase, EC 6.3.2.13
   Meso-2,6-Diaminoheptanedioate + ATP + UDP-N-acetylmuramoyl-L-alanyl-D-glutamate => ADP + H+ + Phosphate + UDP-N-acetylmuramoyl-L-alanyl-D-gamma-glutamyl-meso-2,6-diaminopimelate  (cytosol)
   Genes: WP_013174972.1

90. Glutamine-fructose-6-phosphate transaminase, EC 2.6.1.16
   D-Fructose 6-phosphate + L-Glutamine => D-Glucosamine 6-phosphate + L-Glutamate  (cytosol)
   Genes: WP_013176014.1 or WP_013176280.1

91. Phosphoglucosamine mutase, EC 5.4.2.10
   D-Glucosamine 1-phosphate <=> D-Glucosamine 6-phosphate  (cytosol)
   Genes: WP_013176281.1

92. Glutamate racemase, EC 5.1.1.3
   D-Glutamate <=> L-Glutamate  (cytosol)
   Genes: WP_013176205.1

93. Murein D,D-carboxypeptidase (murein5p3p) (periplasm), EC 3.4.16.4
   H2O + Two linked disacharide pentapeptide and tripeptide murein units (uncrosslinked, middle of chain) => D-Alanine + Two linked disacharide tetrapeptide and tripeptide murein units (uncrosslinked, middle of chain)  (extracellular space)
   Genes: WP_013174710.1

94. Myo-inositol 1-phosphatase, EC 3.1.3.25
   H2O + 1D-myo-Inositol 1-phosphate => Myo-Inositol + Phosphate  (cytosol)
   Genes: WP_013174468.1

95. Undecaprenyl-diphosphatase
   H2O + Undecaprenyl diphosphate => H+ + Phosphate + Undecaprenyl phosphate  (cytosol)
   Genes: WP_013175218.1

96. GDP-mannose phyrophosphatase, EC 3.6.1.21
   GDP-D-mannose + H2O => GMP + 2 H+ + D-Mannose 1-phosphate  (cytosol)

97. Mannose-1-phosphate guanylyltransferase (GDP), EC 2.7.7.22
   GDP + H+ + D-Mannose 1-phosphate => GDP-D-mannose + Phosphate  (cytosol)
   Genes: WP_083761948.1

Subsystem: Cell Envelope Biosynthesis